AGORA2 Coprococcus eutactus ERR2221154: Fatty acid synthesis
Organism: Coprococcus eutactus ERR2221154
98 reactions and 12 genes.

reaction | equation | compartment | EC | gene rule | PMID
3-oxoacyl-[acyl-carrier-protein] synthase (n-C10:0) | H+ + Malonyl-[acyl-carrier protein] + Octanoyl-ACP (n-C8:0ACP) → 3-Oxodecanoyl-[acyl-carrier protein] + acyl carrier protein + CO2 | cytosol | 2.3.1.41 | ERR2221154.contigs.RAST.CDS.826 and (ERR2221154.contigs.RAST.CDS.829 or ERR2221154.contigs.RAST.CDS.1929) | -
3-oxoacyl-[acyl-carrier-protein] reductase (n-C10:0) | 3-Oxodecanoyl-[acyl-carrier protein] + H+ + NADPH ⇌ (R)-3-Hydroxydecanoyl-[acyl-carrier protein] + NADP+ | cytosol | 1.1.1.100 | ERR2221154.contigs.RAST.CDS.1927 or ERR2221154.contigs.RAST.CDS.2148 or ERR2221154.contigs.RAST.CDS.1434 or ERR2221154.contigs.RAST.CDS.763 | -
10-methyl-undecanoyl-ACPmalonyl-[acyl-carrier-protein] C-acyltransferase (decarboxylating) | 10-methyl-undecanoyl-ACP + H+ + Malonyl-[acyl-carrier protein] → 12-methyl-3-oxo-tridecanoyl-ACP + acyl carrier protein + CO2 | cytosol | 2.3.1.41 | ERR2221154.contigs.RAST.CDS.826 and (ERR2221154.contigs.RAST.CDS.1929 or ERR2221154.contigs.RAST.CDS.829) | -
12-methyl-3-oxo-tridecanoyl-ACPNADP+ oxidoreductase | 12-methyl-3-oxo-tridecanoyl-ACP + H+ + NADPH ⇌ 12-methyl-3-hydroxy-tridecanoyl-ACP + NADP+ | cytosol | 1.1.1.100 | ERR2221154.contigs.RAST.CDS.1927 or ERR2221154.contigs.RAST.CDS.1434 or ERR2221154.contigs.RAST.CDS.2148 or ERR2221154.contigs.RAST.CDS.763 | -
3-oxoacyl-[acyl-carrier-protein] synthase (n-C12:0) | Decanoyl-ACP (n-C10:0ACP) + H+ + Malonyl-[acyl-carrier protein] → 3-Oxododecanoyl-[acyl-carrier protein] + acyl carrier protein + CO2 | cytosol | 2.3.1.41 | ERR2221154.contigs.RAST.CDS.826 and (ERR2221154.contigs.RAST.CDS.829 or ERR2221154.contigs.RAST.CDS.1929) | -
3-oxoacyl-[acyl-carrier-protein] reductase (n-C12:0) | 3-Oxododecanoyl-[acyl-carrier protein] + H+ + NADPH ⇌ (R)-3-Hydroxydodecanoyl-[acyl-carrier protein] + NADP+ | cytosol | 1.1.1.100 | ERR2221154.contigs.RAST.CDS.763 or ERR2221154.contigs.RAST.CDS.1434 or ERR2221154.contigs.RAST.CDS.2148 or ERR2221154.contigs.RAST.CDS.1927 | -
12-methyl-tridecanoyl-ACPmalonyl-[acyl-carrier-protein] C-acyltransferase (decarboxylating) | 12-methyl-tridecanoyl-ACP + H+ + Malonyl-[acyl-carrier protein] → 14-methyl-3-oxo-pentadecanoyl-ACP + acyl carrier protein + CO2 | cytosol | 2.3.1.41 | ERR2221154.contigs.RAST.CDS.826 and (ERR2221154.contigs.RAST.CDS.1929 or ERR2221154.contigs.RAST.CDS.829) | -
14-methyl-3-oxo-pentadecanoyl-ACPNADP+ oxidoreductase | 14-methyl-3-oxo-pentadecanoyl-ACP + H+ + NADPH ⇌ 14-methyl-3-hydroxy-pentadecanoyl-ACP + NADP+ | cytosol | 1.1.1.100 | ERR2221154.contigs.RAST.CDS.1927 or ERR2221154.contigs.RAST.CDS.2148 or ERR2221154.contigs.RAST.CDS.1434 or ERR2221154.contigs.RAST.CDS.763 | -
3-oxoacyl-[acyl-carrier-protein] synthase (n-C14:0) | Dodecanoyl-ACP (n-C12:0ACP) + H+ + Malonyl-[acyl-carrier protein] → 3-Oxotetradecanoyl-[acyl-carrier protein] + acyl carrier protein + CO2 | cytosol | 2.3.1.41 | (ERR2221154.contigs.RAST.CDS.1929 or ERR2221154.contigs.RAST.CDS.829) and ERR2221154.contigs.RAST.CDS.826 | -
3-oxoacyl-[acyl-carrier-protein] reductase (n-C14:0) | 3-Oxotetradecanoyl-[acyl-carrier protein] + H+ + NADPH ⇌ (R)-3-Hydroxytetradecanoyl-[acyl-carrier protein] + NADP+ | cytosol | 1.1.1.100 | ERR2221154.contigs.RAST.CDS.1927 or ERR2221154.contigs.RAST.CDS.1434 or ERR2221154.contigs.RAST.CDS.2148 or ERR2221154.contigs.RAST.CDS.763 | -
3-oxoacyl-[acyl-carrier-protein] synthase (n-C16:0) | H+ + Malonyl-[acyl-carrier protein] + Myristoyl-ACP (n-C14:0ACP) → 3-Oxohexadecanoyl-[acyl-carrier protein] + acyl carrier protein + CO2 | cytosol | 2.3.1.41 | ERR2221154.contigs.RAST.CDS.826 and (ERR2221154.contigs.RAST.CDS.1929 or ERR2221154.contigs.RAST.CDS.829) | -
3-oxoacyl-[acyl-carrier-protein] reductase (n-C16:0) | 3-Oxohexadecanoyl-[acyl-carrier protein] + H+ + NADPH ⇌ R-3-hydroxypalmitoyl-[acyl-carrier protein] + NADP+ | cytosol | 1.1.1.100 | ERR2221154.contigs.RAST.CDS.1927 or ERR2221154.contigs.RAST.CDS.1434 or ERR2221154.contigs.RAST.CDS.2148 or ERR2221154.contigs.RAST.CDS.763 | -
3-oxoacyl-[acyl-carrier-protein] synthase (n-C18:0) | H+ + Malonyl-[acyl-carrier protein] + Palmitoyl-ACP (n-C16:0ACP) → 3-Oxooctadecanoyl-[acyl-carrier protein] + acyl carrier protein + CO2 | cytosol | 2.3.1.41 | (ERR2221154.contigs.RAST.CDS.1929 or ERR2221154.contigs.RAST.CDS.829) and ERR2221154.contigs.RAST.CDS.826 | -
3-oxoacyl-[acyl-carrier-protein] reductase (n-C18:0) | 3-Oxooctadecanoyl-[acyl-carrier protein] + H+ + NADPH ⇌ (R)-3-Hydroxyoctadecanoyl-[acyl-carrier protein] + NADP+ | cytosol | 1.1.1.100 | ERR2221154.contigs.RAST.CDS.763 or ERR2221154.contigs.RAST.CDS.1434 or ERR2221154.contigs.RAST.CDS.2148 or ERR2221154.contigs.RAST.CDS.1927 | -
2-methylpropionyl-ACPmalonyl-[acyl-carrier-protein] C-acyltransferase (decarboxylating) | 2-methylpropionyl-ACP,isobutyryl-ACP + H+ + Malonyl-[acyl-carrier protein] → 4-methyl-3-oxo-pentanoyl-ACP + acyl carrier protein + CO2 | cytosol | 2.3.1.41 | ERR2221154.contigs.RAST.CDS.826 and (ERR2221154.contigs.RAST.CDS.829 or ERR2221154.contigs.RAST.CDS.1929) | -
4-methyl-3-oxo-pentanoyl-ACPNADP+ oxidoreductase | 4-methyl-3-oxo-pentanoyl-ACP + H+ + NADPH ⇌ 4-methyl-3-hydroxy-pentanoyl-ACP + NADP+ | cytosol | 1.1.1.100 | ERR2221154.contigs.RAST.CDS.763 or ERR2221154.contigs.RAST.CDS.1927 or ERR2221154.contigs.RAST.CDS.2148 or ERR2221154.contigs.RAST.CDS.1434 | -
3-methylbutanoyl-ACPmalonyl-[acyl-carrier-protein] C-acyltransferase (decarboxylating) | 3-methylbutanoyl-ACP,isovaleryl-ACP + H+ + Malonyl-[acyl-carrier protein] → 5-methyl-3-oxo-hexanoyl-ACP + acyl carrier protein + CO2 | cytosol | 2.3.1.41 | ERR2221154.contigs.RAST.CDS.826 and (ERR2221154.contigs.RAST.CDS.829 or ERR2221154.contigs.RAST.CDS.1929) | -
5-methyl-3-oxo-hexanoyl-ACPNADP+ oxidoreductase | 5-methyl-3-oxo-hexanoyl-ACP + H+ + NADPH ⇌ 5-methyl-3-hydroxy-hexanoyl-ACP + NADP+ | cytosol | 1.1.1.100 | ERR2221154.contigs.RAST.CDS.763 or ERR2221154.contigs.RAST.CDS.1927 or ERR2221154.contigs.RAST.CDS.1434 or ERR2221154.contigs.RAST.CDS.2148 | -
5-methyl-3-hydroxy-hexanoyl-ACP hydro-lyase | 5-methyl-3-hydroxy-hexanoyl-ACP → 5-methyl-trans-hex-2-enoyl-ACP + H2O | cytosol | 4.2.1.59 | - | -
5mthex2eACP[c][e]:nad[c]P+ oxidoreductase (A-specific) | 5-methyl-trans-hex-2-enoyl-ACP + H+ + NADPH → 5-methyl-hexanoyl-ACP + NADP+ | cytosol | 1.3.1.10 | - | -
5-methyl-hexanoyl-ACPmalonyl-[acyl-carrier-protein] C-acyltransferase (decarboxylating) | 5-methyl-hexanoyl-ACP + H+ + Malonyl-[acyl-carrier protein] → 7-methyl-3-oxo-octanoyl-ACP + acyl carrier protein + CO2 | cytosol | 2.3.1.41 | (ERR2221154.contigs.RAST.CDS.829 or ERR2221154.contigs.RAST.CDS.1929) and ERR2221154.contigs.RAST.CDS.826 | -
7-methyl-3-oxo-octanoyl-ACPNADP+ oxidoreductase | 7-methyl-3-oxo-octanoyl-ACP + H+ + NADPH ⇌ 7-methyl-3-hydroxy-octanoyl-ACP + NADP+ | cytosol | 1.1.1.100 | ERR2221154.contigs.RAST.CDS.1927 or ERR2221154.contigs.RAST.CDS.2148 or ERR2221154.contigs.RAST.CDS.1434 or ERR2221154.contigs.RAST.CDS.763 | -
7-methyl-3-hydroxy-octanoyl-ACP hydro-lyase | 7-methyl-3-hydroxy-octanoyl-ACP → 7-methyl-trans-oct-2-enoyl-ACP + H2O | cytosol | 4.2.1.59 | - | -
7-methyl-trans-oct-2-enoyl-ACPNAD+ oxidoreductase (A-specific) | 7-methyl-trans-oct-2-enoyl-ACP + H+ + NADH → 7-methyl-octanoyl-ACP + NAD+ | cytosol | 1.3.1.9 | - | -
7-methyl-octanoyl-ACPmalonyl-[acyl-carrier-protein] C-acyltransferase (decarboxylating) | 7-methyl-octanoyl-ACP + H+ + Malonyl-[acyl-carrier protein] → 9-methyl-3-oxo-decanoyl-ACP + acyl carrier protein + CO2 | cytosol | 2.3.1.41 | ERR2221154.contigs.RAST.CDS.826 and (ERR2221154.contigs.RAST.CDS.829 or ERR2221154.contigs.RAST.CDS.1929) | -
9-methyl-3-oxo-decanoyl-ACPNADP+ oxidoreductase | 9-methyl-3-oxo-decanoyl-ACP + H+ + NADPH ⇌ 9-methyl-3-hydroxy-decanoyl-ACP + NADP+ | cytosol | 1.1.1.100 | ERR2221154.contigs.RAST.CDS.2148 or ERR2221154.contigs.RAST.CDS.1434 or ERR2221154.contigs.RAST.CDS.1927 or ERR2221154.contigs.RAST.CDS.763 | -
9-methyl-3-hydroxy-decanoyl-ACP hydro-lyase | 9-methyl-3-hydroxy-decanoyl-ACP → 9-methyl-trans-dec-2-enoyl-ACP + H2O | cytosol | 4.2.1.59 | - | -
9-methyl-trans-dec-2-enoyl-ACPNAD+ oxidoreductase (A-specific) | 9-methyl-trans-dec-2-enoyl-ACP + H+ + NADH → 9-methyl-decanoyl-ACP + NAD+ | cytosol | 1.3.1.9 | - | -
9-methyl-decanoyl-ACPmalonyl-[acyl-carrier-protein] C-acyltransferase (decarboxylating) | 9-methyl-decanoyl-ACP + H+ + Malonyl-[acyl-carrier protein] → 11-methyl-3-oxo-dodecanoyl-ACP + acyl carrier protein + CO2 | cytosol | 2.3.1.41 | ERR2221154.contigs.RAST.CDS.826 and (ERR2221154.contigs.RAST.CDS.829 or ERR2221154.contigs.RAST.CDS.1929) | -
11-methyl-3-oxo-dodecanoyl-ACPNADP+ oxidoreductase | 11-methyl-3-oxo-dodecanoyl-ACP + H+ + NADPH ⇌ 11-methyl-3-hydroxy-dodecanoyl-ACP + NADP+ | cytosol | 1.1.1.100 | ERR2221154.contigs.RAST.CDS.763 or ERR2221154.contigs.RAST.CDS.1927 or ERR2221154.contigs.RAST.CDS.1434 or ERR2221154.contigs.RAST.CDS.2148 | -
11-methyl-3-hydroxy-dodecanoyl-ACP hydro-lyase | 11-methyl-3-hydroxy-dodecanoyl-ACP → 11-methyl-trans-dodec-2-enoyl-ACP + H2O | cytosol | 4.2.1.59 | - | -
11-methyl-trans-dodec-2-enoyl-ACPNAD+ oxidoreductase (A-specific) | 11-methyl-trans-dodec-2-enoyl-ACP + H+ + NADH → 11-methyl-dodecanoyl-ACP + NAD+ | cytosol | 1.3.1.9 | - | -
11-methyl-dodecanoyl-ACPmalonyl-[acyl-carrier-protein] C-acyltransferase (decarboxylating) | 11-methyl-dodecanoyl-ACP + H+ + Malonyl-[acyl-carrier protein] → 13-methyl-3-oxo-tetra-decanoyl-ACP + acyl carrier protein + CO2 | cytosol | 2.3.1.41 | (ERR2221154.contigs.RAST.CDS.829 or ERR2221154.contigs.RAST.CDS.1929) and ERR2221154.contigs.RAST.CDS.826 | -
13-methyl-3-oxo-tetra-decanoyl-ACPNADP+ oxidoreductase | 13-methyl-3-oxo-tetra-decanoyl-ACP + H+ + NADPH ⇌ 13-methyl-3-hydroxy-tetra-decanoyl-ACP + NADP+ | cytosol | 1.1.1.100 | ERR2221154.contigs.RAST.CDS.1927 or ERR2221154.contigs.RAST.CDS.1434 or ERR2221154.contigs.RAST.CDS.2148 or ERR2221154.contigs.RAST.CDS.763 | -
13-methyl-3-hydroxy-tetra-decanoyl-ACP hydro-lyase | 13-methyl-3-hydroxy-tetra-decanoyl-ACP → 13-methyl-trans-tetra-dec-2-enoyl-ACP + H2O | cytosol | 4.2.1.59 | - | -
13-methyl-trans-tetra-dec-2-enoyl-ACPNAD+ oxidoreductase (A-specific) | 13-methyl-trans-tetra-dec-2-enoyl-ACP + H+ + NADH → 13-methyl-tetra-decanoyl-ACP + NAD+ | cytosol | 1.3.1.9 | - | -
13-methyl-tetra-decanoyl-ACPmalonyl-[acyl-carrier-protein] C-acyltransferase (decarboxylating) | 13-methyl-tetra-decanoyl-ACP + H+ + Malonyl-[acyl-carrier protein] → 15-methyl-3-oxo-hexa-decanoyl-ACP + acyl carrier protein + CO2 | cytosol | 2.3.1.41 | (ERR2221154.contigs.RAST.CDS.829 or ERR2221154.contigs.RAST.CDS.1929) and ERR2221154.contigs.RAST.CDS.826 | -
15-methyl-3-oxo-hexa-decanoyl-ACPNADP+ oxidoreductase | 15-methyl-3-oxo-hexa-decanoyl-ACP + H+ + NADPH ⇌ 15-methyl-3-hydroxy-hexa-decanoyl-ACP + NADP+ | cytosol | 1.1.1.100 | ERR2221154.contigs.RAST.CDS.1927 or ERR2221154.contigs.RAST.CDS.2148 or ERR2221154.contigs.RAST.CDS.1434 or ERR2221154.contigs.RAST.CDS.763 | -
15-methyl-3-hydroxy-hexa-decanoyl-ACP hydro-lyase | 15-methyl-3-hydroxy-hexa-decanoyl-ACP → 15-methyl-trans-hexa-dec-2-enoyl-ACP + H2O | cytosol | 4.2.1.59 | - | -
15mtpalm2eACP[c][e]:nad[c]P+ oxidoreductase (A-specific) | 15-methyl-trans-hexa-dec-2-enoyl-ACP + H+ + NADPH → 15-methyl-hexa-decanoyl-ACP + NADP+ | cytosol | 1.3.1.10 | - | -
4-methyl-3-oxo-hexanoyl-ACPmalonyl-[acyl-carrier-protein] C-acyltransferase (decarboxylating) | 2-methylbutanoyl-ACP,2-methylbutyryl-ACP + H+ + Malonyl-[acyl-carrier protein] → 4-methyl-3-oxo-hexanoyl-ACP + acyl carrier protein + CO2 | cytosol | 2.3.1.41 | (ERR2221154.contigs.RAST.CDS.829 or ERR2221154.contigs.RAST.CDS.1929) and ERR2221154.contigs.RAST.CDS.826 | -
4-methyl-3-oxo-hexanoyl-ACPNADP+ oxidoreductase | 4-methyl-3-oxo-hexanoyl-ACP + H+ + NADPH ⇌ 4-methyl-3-hydroxy-hexanoyl-ACP + NADP+ | cytosol | 1.1.1.100 | ERR2221154.contigs.RAST.CDS.1434 or ERR2221154.contigs.RAST.CDS.2148 or ERR2221154.contigs.RAST.CDS.1927 or ERR2221154.contigs.RAST.CDS.763 | -
4-methyl-3-hydroxy-hexanoyl-ACP hydro-lyase | 4-methyl-3-hydroxy-hexanoyl-ACP → 4-methyl-trans-hex-2-enoyl-ACP + H2O | cytosol | 4.2.1.59 | - | -
4mthex2eACP[c][e]:nad[c]P+ oxidoreductase (A-specific) | 4-methyl-trans-hex-2-enoyl-ACP + H+ + NADPH → 4-methyl-hexanoyl-ACP + NADP+ | cytosol | 1.3.1.10 | - | -
4-methyl-hexanoyl-ACPmalonyl-[acyl-carrier-protein] C-acyltransferase (decarboxylating) | 4-methyl-hexanoyl-ACP + H+ + Malonyl-[acyl-carrier protein] → 6-methyl-3-oxo-octanoyl-ACP + acyl carrier protein + CO2 | cytosol | 2.3.1.41 | ERR2221154.contigs.RAST.CDS.826 and (ERR2221154.contigs.RAST.CDS.829 or ERR2221154.contigs.RAST.CDS.1929) | -
6-methyl-3-oxo-octanoyl-ACPNADP+ oxidoreductase | 6-methyl-3-oxo-octanoyl-ACP + H+ + NADPH ⇌ 6-methyl-3-hydroxy-octanoyl-ACP + NADP+ | cytosol | 1.1.1.100 | ERR2221154.contigs.RAST.CDS.763 or ERR2221154.contigs.RAST.CDS.1927 or ERR2221154.contigs.RAST.CDS.2148 or ERR2221154.contigs.RAST.CDS.1434 | -
6-methyl-3-hydroxy-octanoyl-ACP hydro-lyase | 6-methyl-3-hydroxy-octanoyl-ACP → 6-methyl-trans-oct-2-enoyl-ACP + H2O | cytosol | 4.2.1.59 | - | -
6-methyl-trans-oct-2-enoyl-ACPNAD+ oxidoreductase (A-specific) | 6-methyl-trans-oct-2-enoyl-ACP + H+ + NADH → 6-methyl-octanoyl-ACP + NAD+ | cytosol | 1.3.1.9 | - | -
6-methyl-octanoyl-ACPmalonyl-[acyl-carrier-protein] C-acyltransferase (decarboxylating) | 6-methyl-octanoyl-ACP + H+ + Malonyl-[acyl-carrier protein] → 8-methyl-3-oxo-decanoyl-ACP + acyl carrier protein + CO2 | cytosol | 2.3.1.41 | ERR2221154.contigs.RAST.CDS.826 and (ERR2221154.contigs.RAST.CDS.829 or ERR2221154.contigs.RAST.CDS.1929) | -
8-methyl-3-oxo-decanoyl-ACPNADP+ oxidoreductase | 8-methyl-3-oxo-decanoyl-ACP + H+ + NADPH ⇌ 8-methyl-3-hydroxy-decanoyl-ACP + NADP+ | cytosol | 1.1.1.100 | ERR2221154.contigs.RAST.CDS.1927 or ERR2221154.contigs.RAST.CDS.2148 or ERR2221154.contigs.RAST.CDS.1434 or ERR2221154.contigs.RAST.CDS.763 | -
8-methyl-3-hydroxy-decanoyl-ACP hydro-lyase | 8-methyl-3-hydroxy-decanoyl-ACP → 8-methyl-trans-dec-2-enoyl-ACP + H2O | cytosol | 4.2.1.59 | - | -
8-methyl-trans-dec-2-enoyl-ACPNAD+ oxidoreductase (A-specific) | 8-methyl-trans-dec-2-enoyl-ACP + H+ + NADH → 8-methyl-decanoyl-ACP + NAD+ | cytosol | 1.3.1.9 | - | -
8-methyl-decanoyl-ACPmalonyl-[acyl-carrier-protein] C-acyltransferase (decarboxylating) | 8-methyl-decanoyl-ACP + H+ + Malonyl-[acyl-carrier protein] → 10-methyl-3-oxo-dodecanoyl-ACP + acyl carrier protein + CO2 | cytosol | 2.3.1.41 | (ERR2221154.contigs.RAST.CDS.1929 or ERR2221154.contigs.RAST.CDS.829) and ERR2221154.contigs.RAST.CDS.826 | -
10-methyl-3-oxo-dodecanoyl-ACPNADP+ oxidoreductase | 10-methyl-3-oxo-dodecanoyl-ACP + H+ + NADPH ⇌ 10-methyl-3-hydroxy-dodecanoyl-ACP + NADP+ | cytosol | 1.1.1.100 | ERR2221154.contigs.RAST.CDS.763 or ERR2221154.contigs.RAST.CDS.1927 or ERR2221154.contigs.RAST.CDS.1434 or ERR2221154.contigs.RAST.CDS.2148 | -
10-methyl-3-hydroxy-dodecanoyl-ACP hydro-lyase | 10-methyl-3-hydroxy-dodecanoyl-ACP → 10-methyl-trans-dodec-2-enoyl-ACP + H2O | cytosol | 4.2.1.59 | - | -
10mtddec2eACP[c][e]:nad[c]P+ oxidoreductase (A-specific) | 10-methyl-trans-dodec-2-enoyl-ACP + H+ + NADPH → 10-methyl-dodecanoyl-ACP + NADP+ | cytosol | 1.3.1.10 | - | -
10-methyl-dodecanoyl-ACPmalonyl-[acyl-carrier-protein] C-acyltransferase (decarboxylating) | 10-methyl-dodecanoyl-ACP + H+ + Malonyl-[acyl-carrier protein] → 12-methyl-3-oxo-tetra-decanoyl-ACP + acyl carrier protein + CO2 | cytosol | 2.3.1.41 | ERR2221154.contigs.RAST.CDS.826 and (ERR2221154.contigs.RAST.CDS.829 or ERR2221154.contigs.RAST.CDS.1929) | -
12-methyl-3-oxo-tetra-decanoyl-ACPNADP+ oxidoreductase | 12-methyl-3-oxo-tetra-decanoyl-ACP + H+ + NADPH ⇌ 12-methyl-3-hydroxy-tetra-decanoyl-ACP + NADP+ | cytosol | 1.1.1.100 | ERR2221154.contigs.RAST.CDS.1927 or ERR2221154.contigs.RAST.CDS.2148 or ERR2221154.contigs.RAST.CDS.1434 or ERR2221154.contigs.RAST.CDS.763 | -
12-methyl-3-hydroxy-tetra-decanoyl-ACP hydro-lyase | 12-methyl-3-hydroxy-tetra-decanoyl-ACP → 12-methyl-trans-tetra-dec-2-enoyl-ACP + H2O | cytosol | 4.2.1.59 | - | -
12-methyl-trans-tetra-dec-2-enoyl-ACPNAD+ oxidoreductase (A-specific) | 12-methyl-trans-tetra-dec-2-enoyl-ACP + H+ + NADH → 12-methyl-tetra-decanoyl-ACP + NAD+ | cytosol | 1.3.1.9 | - | -
12-methyl-tetra-decanoyl-ACPmalonyl-[acyl-carrier-protein] C-acyltransferase (decarboxylating) | 12-methyl-tetra-decanoyl-ACP + H+ + Malonyl-[acyl-carrier protein] → 14-methyl-3-oxo-hexa-decanoyl-ACP + acyl carrier protein + CO2 | cytosol | 2.3.1.41 | ERR2221154.contigs.RAST.CDS.826 and (ERR2221154.contigs.RAST.CDS.829 or ERR2221154.contigs.RAST.CDS.1929) | -
14-methyl-3-oxo-hexa-decanoyl-ACPNADP+ oxidoreductase | 14-methyl-3-oxo-hexa-decanoyl-ACP + H+ + NADPH ⇌ 14-methyl-3-hydroxy-hexa-decanoyl-ACP + NADP+ | cytosol | 1.1.1.100 | ERR2221154.contigs.RAST.CDS.2148 or ERR2221154.contigs.RAST.CDS.1434 or ERR2221154.contigs.RAST.CDS.1927 or ERR2221154.contigs.RAST.CDS.763 | -
14-methyl-3-hydroxy-hexa-decanoyl-ACP hydro-lyase | 14-methyl-3-hydroxy-hexa-decanoyl-ACP → 14-methyl-trans-hexa-dec-2-enoyl-ACP + H2O | cytosol | 4.2.1.59 | - | -
14mtpalm2eACP[c][e]:nad[c]P+ oxidoreductase (A-specific) | 14-methyl-trans-hexa-dec-2-enoyl-ACP + H+ + NADPH → 14-methyl-hexa-decanoyl-ACP + NADP+ | cytosol | 1.3.1.10 | - | -
4-methyl-pentanoyl-ACPmalonyl-[acyl-carrier-protein] C-acyltransferase (decarboxylating) | 4-methyl-pentanoyl-ACP + H+ + Malonyl-[acyl-carrier protein] → 6-methyl-3-oxo-heptanoyl-ACP + acyl carrier protein + CO2 | cytosol | 2.3.1.41 | (ERR2221154.contigs.RAST.CDS.1929 or ERR2221154.contigs.RAST.CDS.829) and ERR2221154.contigs.RAST.CDS.826 | -
6-methyl-3-oxo-heptanoyl-ACPNADP+ oxidoreductase | 6-methyl-3-oxo-heptanoyl-ACP + H+ + NADPH ⇌ 6-methyl-3-hydroxy-heptanoyl-ACP + NADP+ | cytosol | 1.1.1.100 | ERR2221154.contigs.RAST.CDS.2148 or ERR2221154.contigs.RAST.CDS.1434 or ERR2221154.contigs.RAST.CDS.1927 or ERR2221154.contigs.RAST.CDS.763 | -
3-oxoacyl-[acyl-carrier-protein] synthase (n-C6:0) | Butyryl-ACP (n-C4:0ACP) + H+ + Malonyl-[acyl-carrier protein] → 3-Oxohexanoyl-[acyl-carrier protein] + acyl carrier protein + CO2 | cytosol | 2.3.1.41 | (ERR2221154.contigs.RAST.CDS.829 or ERR2221154.contigs.RAST.CDS.1929) and ERR2221154.contigs.RAST.CDS.826 | -
3-oxoacyl-[acyl-carrier-protein] reductase (n-C6:0) | 3-Oxohexanoyl-[acyl-carrier protein] + H+ + NADPH ⇌ (R)-3-Hydroxyhexanoyl-[acyl-carrier protein] + NADP+ | cytosol | 1.1.1.100 | ERR2221154.contigs.RAST.CDS.763 or ERR2221154.contigs.RAST.CDS.2148 or ERR2221154.contigs.RAST.CDS.1434 or ERR2221154.contigs.RAST.CDS.1927 | -
6-methyl-heptanoyl-ACPmalonyl-[acyl-carrier-protein] C-acyltransferase (decarboxylating) | 6-methyl-heptanoyl-ACP + H+ + Malonyl-[acyl-carrier protein] → 8-methyl-3-oxo-nonanoyl-ACP + acyl carrier protein + CO2 | cytosol | 2.3.1.41 | ERR2221154.contigs.RAST.CDS.826 and (ERR2221154.contigs.RAST.CDS.1929 or ERR2221154.contigs.RAST.CDS.829) | -
8-methyl-3-oxo-nonanoyl-ACPNADP+ oxidoreductase | 8-methyl-3-oxo-nonanoyl-ACP + H+ + NADPH ⇌ 8-methyl-3-hydroxy-nonanoyl-ACP + NADP+ | cytosol | 1.1.1.100 | ERR2221154.contigs.RAST.CDS.1927 or ERR2221154.contigs.RAST.CDS.2148 or ERR2221154.contigs.RAST.CDS.1434 or ERR2221154.contigs.RAST.CDS.763 | -
3-oxoacyl-[acyl-carrier-protein] synthase (n-C8:0) | H+ + Hexanoyl-ACP (n-C6:0ACP) + Malonyl-[acyl-carrier protein] → 3-Oxooctanoyl-[acyl-carrier protein] + acyl carrier protein + CO2 | cytosol | 2.3.1.41 | ERR2221154.contigs.RAST.CDS.826 and (ERR2221154.contigs.RAST.CDS.829 or ERR2221154.contigs.RAST.CDS.1929) | -
3-oxoacyl-[acyl-carrier-protein] reductase (n-C8:0) | 3-Oxooctanoyl-[acyl-carrier protein] + H+ + NADPH ⇌ (R)-3-Hydroxyoctanoyl-[acyl-carrier protein] + NADP+ | cytosol | 1.1.1.100 | ERR2221154.contigs.RAST.CDS.2148 or ERR2221154.contigs.RAST.CDS.1434 or ERR2221154.contigs.RAST.CDS.1927 or ERR2221154.contigs.RAST.CDS.763 | -
8-methyl-nonanoyl-ACPmalonyl-[acyl-carrier-protein] C-acyltransferase (decarboxylating) | 8-methyl-nonanoyl-ACP + H+ + Malonyl-[acyl-carrier protein] → 10-methyl-3-oxo-undecanoyl-ACP + acyl carrier protein + CO2 | cytosol | 2.3.1.41 | ERR2221154.contigs.RAST.CDS.826 and (ERR2221154.contigs.RAST.CDS.1929 or ERR2221154.contigs.RAST.CDS.829) | -
10-methyl-3-oxo-undecanoyl-ACPNADP+ oxidoreductase | 10-methyl-3-oxo-undecanoyl-ACP + H+ + NADPH ⇌ 10-methyl-3-hydroxy-undecanoyl-ACP + NADP+ | cytosol | 1.1.1.100 | ERR2221154.contigs.RAST.CDS.763 or ERR2221154.contigs.RAST.CDS.1434 or ERR2221154.contigs.RAST.CDS.2148 or ERR2221154.contigs.RAST.CDS.1927 | -
3-hydroxyacyl-CoA ((R)-3-hydroxybutanoyl-CoA) | (R)-3-hydroxybutanoyl-CoA(4-) ⇌ crotonoyl-CoA(4-) + H2O | cytosol | 4.2.1.55 | ERR2221154.contigs.RAST.CDS.2543 | -
3-hydroxyacyl-CoA dehydratase (3-hydroxybutanoyl-CoA) | (S)-3-hydroxybutanoyl-CoA(4-) ⇌ crotonoyl-CoA(4-) + H2O | cytosol | 4.2.1.17 | - | -
Fatty-Acid- Coenzyme A Ligase (Tetradecanoate) | ATP + CoA + tetradecanoate (n-C14:0) → AMP + Diphosphate + Tetradecanoyl-CoA (n-C14:0CoA) | cytosol | 6.2.1.3 | ERR2221154.contigs.RAST.CDS.31 or ERR2221154.contigs.RAST.CDS.1191 or ERR2221154.contigs.RAST.CDS.2672 | -
C160 Fatty Acid Activation | ATP + CoA + Hexadecanoate (n-C16:0) → AMP + Palmitoyl-CoA (n-C16:0CoA) + Diphosphate | cytosol | 6.2.1.3 | ERR2221154.contigs.RAST.CDS.2672 or ERR2221154.contigs.RAST.CDS.31 or ERR2221154.contigs.RAST.CDS.1191 | -
Fatty-Acid- Coenzyme A Ligase (Hexadecenoate) | ATP + CoA + Hexadecenoate (n-C16:1) ⇌ AMP + Hexadecenoyl-CoA (n-C16:1CoA) + Diphosphate | cytosol | - | ERR2221154.contigs.RAST.CDS.31 or ERR2221154.contigs.RAST.CDS.1191 or ERR2221154.contigs.RAST.CDS.2672 | -
C180 Fatty Acid Activation | ATP + CoA + octadecanoate (n-C18:0) → AMP + Diphosphate + Stearoyl-CoA (n-C18:0CoA) | cytosol | 6.2.1.3 | ERR2221154.contigs.RAST.CDS.2672 or ERR2221154.contigs.RAST.CDS.31 or ERR2221154.contigs.RAST.CDS.1191 | -
C181 Fatty Acid Activation | ATP + CoA + octadecenoate (n-C18:1) → AMP + Octadecenoyl-CoA (n-C18:1CoA) + Diphosphate | cytosol | 6.2.1.3 | ERR2221154.contigs.RAST.CDS.2672 or ERR2221154.contigs.RAST.CDS.1191 or ERR2221154.contigs.RAST.CDS.31 | -
fatty-acid--CoA ligase (ANTEISO15) | ATP + CoA + Fatty acid (Anteiso-C15:0) ⇌ fa4coa,Anteiso-C15:0 CoA Anteisopentadecanoyl-CoA + AMP + Diphosphate | cytosol | 6.2.1.3 | ERR2221154.contigs.RAST.CDS.2672 or ERR2221154.contigs.RAST.CDS.1191 or ERR2221154.contigs.RAST.CDS.31 | -
fatty-acid--CoA ligase (ANTEISO17) | ATP + CoA + Fatty acid (Anteiso-C17:0) ⇌ fa12coa,Anteiso-C17:0 CoA Anteisoheptadecanoyl-CoA + AMP + Diphosphate | cytosol | 6.2.1.3 | ERR2221154.contigs.RAST.CDS.31 or ERR2221154.contigs.RAST.CDS.1191 or ERR2221154.contigs.RAST.CDS.2672 | -
fatty-acid--CoA ligase (ISO14) | ATP + CoA + Fatty acid (Iso-C14:0) ⇌ AMP + fa1coa,Iso-C14:0 CoA Isotetradecanoyl-CoA + Diphosphate | cytosol | 6.2.1.3 | ERR2221154.contigs.RAST.CDS.2672 or ERR2221154.contigs.RAST.CDS.1191 or ERR2221154.contigs.RAST.CDS.31 | -
fatty-acid--CoA ligase (ISO15) | ATP + CoA + Fatty acid (Iso-C15:0) ⇌ AMP + fa3coa,Iso-C15:0 CoA Isopentadecanoyl-CoA + Diphosphate | cytosol | 6.2.1.3 | ERR2221154.contigs.RAST.CDS.2672 or ERR2221154.contigs.RAST.CDS.1191 or ERR2221154.contigs.RAST.CDS.31 | -
fatty-acid--CoA ligase (ISO16) | ATP + CoA + Fatty acid (iso-C16:0) ⇌ AMP + fa6coa,Iso-C16:0 CoA Isohexadecanoyl-CoA + Diphosphate | cytosol | 6.2.1.3 | ERR2221154.contigs.RAST.CDS.2672 or ERR2221154.contigs.RAST.CDS.31 or ERR2221154.contigs.RAST.CDS.1191 | -
fatty-acid--CoA ligase (ISO17) | ATP + CoA + Fatty acid (Iso-C17:0) ⇌ AMP + fa11coa, Iso-C17:0 CoA Isoheptadecanoyl-CoA + Diphosphate | cytosol | 6.2.1.3 | ERR2221154.contigs.RAST.CDS.1191 or ERR2221154.contigs.RAST.CDS.31 or ERR2221154.contigs.RAST.CDS.2672 | -
3-hydroxyacyl-CoA dehydrogenase (acetoacetyl-CoA) | Acetoacetyl-CoA + H+ + NADH ⇌ (S)-3-hydroxybutanoyl-CoA(4-) + NAD+ | cytosol | 1.1.1.35 | unknown gene and ERR2221154.contigs.RAST.CDS.2542 | -
3-hydroxyacyl-CoA dehydrogenase (3-oxohexanoyl-CoA) | 3-Oxohexanoyl-CoA + H+ + NADH ⇌ (S)-3-Hydroxyhexanoyl-CoA + NAD+ | cytosol | 1.1.1.35 | ERR2221154.contigs.RAST.CDS.2542 and unknown gene | -
3-hydroxyacyl-CoA dehydrogenase (3-oxooctanoyl-CoA) | 3-Oxooctanoyl-CoA + H+ + NADH ⇌ (S)-3-Hydroxyoctanoyl-CoA + NAD+ | cytosol | 1.1.1.35 | ERR2221154.contigs.RAST.CDS.2542 and unknown gene | -
3-hydroxyacyl-CoA dehydrogenase (3-oxodecanoyl-CoA) | 3-Oxodecanoyl-CoA + H+ + NADH ⇌ (S)-3-Hydroxydecanoyl-CoA + NAD+ | cytosol | 1.1.1.35 | unknown gene and ERR2221154.contigs.RAST.CDS.2542 | -
3-hydroxyacyl-CoA dehydrogenase (3-oxododecanoyl-CoA) | 3-Oxododecanoyl-CoA + H+ + NADH ⇌ (S)-3-Hydroxydodecanoyl-CoA + NAD+ | cytosol | 1.1.1.35 | unknown gene and ERR2221154.contigs.RAST.CDS.2542 | -
3-hydroxyacyl-CoA dehydrogenase (3-oxotetradecanoyl-CoA) | 3-Oxotetradecanoyl-CoA + H+ + NADH ⇌ (S)-3-Hydroxytetradecanoyl-CoA + NAD+ | cytosol | 1.1.1.35 | ERR2221154.contigs.RAST.CDS.2542 and unknown gene | -
3-hydroxyacyl-CoA dehydrogenase (3-oxohexadecanoyl-CoA) | 3-oxopalmitoyl-CoA(4-) + H+ + NADH ⇌ (S)-3-Hydroxyhexadecanoyl-CoA + NAD+ | cytosol | 1.1.1.35 | ERR2221154.contigs.RAST.CDS.2542 and unknown gene | -
3-hydroxyacyl-CoA dehydrogenase (2-Methylacetoacetyl-CoA) | (2S,3S)-3-hydroxy-2-methylbutanoyl-CoA(4-) + NAD+ ⇌ 2-methylacetoacetyl-CoA(4-) + H+ + NADH | cytosol | 1.1.1.35 | unknown gene and ERR2221154.contigs.RAST.CDS.2542 | -
3-hydroxyadipyl-CoA dehydrogenase (NADH) | (3S)-3-Hydroxyadipyl-CoA + NAD+ → H+ + NADH + 3-Oxoadipyl-CoA | cytosol | 1.1.1.35 | ERR2221154.contigs.RAST.CDS.2542 and unknown gene | -
beta-ketoacyl-ACP synthase | Acetyl-ACP + H+ + Malonyl-[acyl-carrier protein] → acyl carrier protein + Acetoacetyl-ACP + CO2 | cytosol | 2.3.1.41 | (ERR2221154.contigs.RAST.CDS.1929 or ERR2221154.contigs.RAST.CDS.829) and ERR2221154.contigs.RAST.CDS.826 | -
3-oxoacyl-[acyl-carrier-protein] reductase (n-C4:0) | Acetoacetyl-ACP + H+ + NADPH ⇌ (3R)-3-Hydroxyacyl-[acyl-carrier protein] + NADP+ | cytosol | 1.1.1.100 | ERR2221154.contigs.RAST.CDS.1927 or ERR2221154.contigs.RAST.CDS.1434 or ERR2221154.contigs.RAST.CDS.2148 or ERR2221154.contigs.RAST.CDS.763 | -

Genes: ERR2221154.contigs.RAST.CDS.1927, ERR2221154.contigs.RAST.CDS.2148, ERR2221154.contigs.RAST.CDS.1434, ERR2221154.contigs.RAST.CDS.763, ERR2221154.contigs.RAST.CDS.826, ERR2221154.contigs.RAST.CDS.829, ERR2221154.contigs.RAST.CDS.1929, ERR2221154.contigs.RAST.CDS.2543, ERR2221154.contigs.RAST.CDS.31, ERR2221154.contigs.RAST.CDS.1191, ERR2221154.contigs.RAST.CDS.2672, ERR2221154.contigs.RAST.CDS.2542